Organism: Cognatiyoonia koreensis. Proteins placed by automatic annotation (unreviewed entries).

Member: D-alanine--D-alanine ligase (EC 6.3.2.4). Genes: ddl (SAMN04488515_1614, A0A1I0Q2B4)
  2 D-alanine + ATP = D-alanyl-D-alanine + ADP + phosphate + H(+) [RHEA:11224]
Member: UDP-N-acetylmuramate dehydrogenase (EC 1.3.1.98). Genes: murB (SAMN04488515_1615, A0A1I0Q296)
  UDP-N-acetyl-alpha-D-muramate + NADP(+) = UDP-N-acetyl-3-O-(1-carboxyvinyl)-alpha-D-glucosamine + NADPH + H(+) [RHEA:12248]
Member: glutamate racemase (EC 5.1.1.3). Genes: murI (SAMN04488515_1297, A0A1I0PLQ5)
  L-glutamate = D-glutamate [RHEA:12813]
Member: UDP-N-acetylmuramoyl-L-alanine--D-glutamate ligase (EC 6.3.2.9). Genes: murD (SAMN04488515_1627, A0A1I0Q2X0)
  UDP-N-acetyl-alpha-D-muramoyl-L-alanine + D-glutamate + ATP = UDP-N-acetyl-alpha-D-muramoyl-L-alanyl-D-glutamate + ADP + phosphate + H(+) [RHEA:16429]
Member: UDP-N-acetylglucosamine 1-carboxyvinyltransferase (EC 2.5.1.7). Genes: murA (SAMN04488515_0474, A0A1I0N9L3)
  phosphoenolpyruvate + UDP-N-acetyl-alpha-D-glucosamine = UDP-N-acetyl-3-O-(1-carboxyvinyl)-alpha-D-glucosamine + phosphate [RHEA:18681]
Member: UDP-N-acetylmuramate--L-alanine ligase (EC 6.3.2.8). Genes: murC (SAMN04488515_1620, A0A1I0Q2H1)
  UDP-N-acetyl-alpha-D-muramate + L-alanine + ATP = UDP-N-acetyl-alpha-D-muramoyl-L-alanine + ADP + phosphate + H(+) [RHEA:23372]
Member: UDP-N-acetylmuramoyl-L-alanyl-D-glutamate--2,6-diaminopimelate ligase (EC 6.3.2.13). Genes: murE (SAMN04488515_1633, A0A1I0Q3G8)
  UDP-N-acetyl-alpha-D-muramoyl-L-alanyl-D-glutamate + meso-2,6-diaminopimelate + ATP = UDP-N-acetyl-alpha-D-muramoyl-L-alanyl-gamma-D-glutamyl-meso-2,6-diaminopimelate + ADP + phosphate + H(+) [RHEA:23676]
Member: peptidoglycan glycosyltransferase (EC 2.4.99.28). Genes: mrdB (SAMN04488515_0219, A0A1I0MST7), SAMN04488515_1336 (A0A1I0PPA5), SAMN04488515_2582 (A0A1I0REX7), mtgA (SAMN04488515_2892, A0A1I0RLI9), SAMN04488515_3331 (A0A1I0RVK1)
  [GlcNAc-(1->4)-Mur2Ac(oyl-L-Ala-gamma-D-Glu-L-Lys-D-Ala-D-Ala)](n)-di-trans,octa-cis-undecaprenyl diphosphate + beta-D-GlcNAc-(1->4)-Mur2Ac(oyl-L-Ala-gamma-D-Glu-L-Lys-D-Ala-D-Ala)-di-trans,octa-cis-undecaprenyl diphosphate = [GlcNAc-(1->4)-Mur2Ac(oyl-L-Ala-gamma-D-Glu-L-Lys-D-Ala-D-Ala)](n+1)-di-trans,octa-cis-undecaprenyl diphosphate + di-trans,octa-cis-undecaprenyl diphosphate + H(+) [RHEA:23708]
Member: UDP-N-acetylmuramoyl-tripeptide--D-alanyl-D-alanine ligase (EC 6.3.2.10). Genes: murF (SAMN04488515_1632, A0A1I0Q3F9)
  D-alanyl-D-alanine + UDP-N-acetyl-alpha-D-muramoyl-L-alanyl-gamma-D-glutamyl-meso-2,6-diaminopimelate + ATP = UDP-N-acetyl-alpha-D-muramoyl-L-alanyl-gamma-D-glutamyl-meso-2,6-diaminopimeloyl-D-alanyl-D-alanine + ADP + phosphate + H(+) [RHEA:28374]
Member: phospho-N-acetylmuramoyl-pentapeptide-transferase (EC 2.7.8.13). Genes: mraY (SAMN04488515_1631, A0A1I0Q2U2)
  UDP-N-acetyl-alpha-D-muramoyl-L-alanyl-gamma-D-glutamyl-meso-2,6-diaminopimeloyl-D-alanyl-D-alanine + di-trans,octa-cis-undecaprenyl phosphate = di-trans,octa-cis-undecaprenyl diphospho-N-acetyl-alpha-D-muramoyl-L-alanyl-D-glutamyl-meso-2,6-diaminopimeloyl-D-alanyl-D-alanine + UMP [RHEA:28386]
Member: undecaprenyldiphospho-muramoylpentapeptide beta-N-acetylglucosaminyltransferase (EC 2.4.1.227). Genes: murG (SAMN04488515_1621, A0A1I0Q2E2)
  di-trans,octa-cis-undecaprenyl diphospho-N-acetyl-alpha-D-muramoyl-L-alanyl-D-glutamyl-meso-2,6-diaminopimeloyl-D-alanyl-D-alanine + UDP-N-acetyl-alpha-D-glucosamine = di-trans,octa-cis-undecaprenyl diphospho-[N-acetyl-alpha-D-glucosaminyl-(1->4)]-N-acetyl-alpha-D-muramoyl-L-alanyl-D-glutamyl-meso-2,6-diaminopimeloyl-D-alanyl-D-alanine + UDP + H(+) [RHEA:31227]
Other members. Genes: SAMN04488515_0614 (A0A1I0NGT6), SAMN04488515_0927 (A0A1I0P0H3), SAMN04488515_1440 (A0A1I0PV48), murJ (SAMN04488515_1994, A0A1I0QLJ3), SAMN04488515_2050 (A0A1I0QNS7), SAMN04488515_2106 (A0A1I0QR84), SAMN04488515_3007 (A0A1I0RNL2), SAMN04488515_3005 (A0A1I0RP43), SAMN04488515_3287 (A0A1I0RUK4), SAMN04488515_3288 (A0A1I0RUV4), SAMN04488515_3348 (A0A1I0RVJ4)

Pathway: peptidoglycan biosynthesis (cell wall biogenesis) in Cognatiyoonia koreensis.
